One subsystem of 1389922.10 (emmamglass/ProbioticsAndWomensHealth), a genome-scale metabolic model of Achromobacter mucicolens: 4 reactions and 19 genes.
The model file names no subsystems; reactions are grouped by the subsystem or pathway that their identifiers have in BiGG, VMH, KEGG or MetaCyc, so a group may be only a fragment of its pathway.
Identifiers like rop:ROP_51900 are KEGG genes, often of other species, which seem to stand in for this genome's matching genes.

reaction | equation | compartment | EC | gene rule | PMID
N-cyclohexylformamide hydro-lyase | N-Cyclohexylformamide + H+ ⇌ Cyclohexyl isocyanide + H2O | cytosol | 4.2.1.103 | rop:ROP_51900 or kal:KALB_803 or cpat:CLPA_c08660 or afi:Acife_1491 or asw:CVS48_15890 or ecog:FIV45_01405 or sclf:BB341_02890 or tgr:Tgr7_1680 | -
dicarboxylate acyl-coa dehydrogenase (c6:0) | FADH2 + 5-Carboxy-2-pentenoyl-CoA → Adipyl-CoA + FAD | cytosol | 1.3.99.- | ais:BUW96_28915 or asw:CVS48_03965 | -
epsilon-Caprolactone lactonohydrolase | 2-Oxepanone + H2O → 6-Hydroxyhexanoate + H+ | cytosol | 3.1.1.-, 3.1.1.17 | axo:NH44784_057311 or lmoi:VV02_16325 or kphy:AOZ06_24390 or rhy:RD110_07710 or aab:A4R43_22535 or asw:CVS48_18140 or lmoi:VV02_08280 or bvv:BHK69_03455 | -
6-Oxohexanoate:NADP oxidoreductase | 6-Oxohexanoate + H2O + NADP ⇌ Adipate + NADPH + 2 H+ | cytosol | 1.2.1.4, 1.2.1.63 | sals:SLNWT_3889 | -

Subsystem: Caprolactam degradation